KBase model GCF_000025665.1: Citrate cycle (TCA cycle)
Organism: Aciduliprofundum boonei T469
4 reactions and 6 genes.
The model file names no subsystems; reactions are grouped by the subsystem or pathway that their identifiers have in BiGG, VMH, KEGG or MetaCyc, so a group may be only a fragment of its pathway.

- ATP + CoA + Succinate <-> ADP + Phosphate + Succinyl-CoA in the cytosol. Succinate:CoA ligase (ADP-forming) (EC 6.2.1.5), encoded by sucC [ABOO_RS04985] and sucD [ABOO_RS04990]. KEGG R00405.
- NAD + Isocitrate -> NADH + CO2 + 2-Oxoglutarate in the cytosol. Isocitrate:NAD+ oxidoreductase (decarboxylating) (EC 1.1.1.286, 1.1.1.41), encoded by ABOO_RS07385. KEGG R00709.
- L-Malate <-> H2O + Fumarate in the cytosol. (S)-malate hydro-lyase (fumarate-forming) (EC 4.2.1.2), encoded by ABOO_RS05010 and ABOO_RS05005. KEGG R01082.
- H2O + Acetyl-CoA + Oxaloacetate -> CoA + H+ + Citrate in the cytosol. acetyl-CoA:oxaloacetate C-acetyltransferase (thioester-hydrolysing) (EC 2.3.3.1, 2.3.3.16, 2.3.3.3), encoded by ABOO_RS07405. KEGG R00351.